N(7)-methylguanine-tRNA biosynthesis in Anaerobutyricum hallii

Class: tRNA modification. Proteins placed by automatic annotation (unreviewed entries).

Member: tRNA (guanine(46)-N(7))-methyltransferase (EC 2.1.1.33). Genes: trmB (DW833_13480, A0A173SM28), trmB (EHLA_0106, A0A285PMS5)
  guanosine(46) in tRNA + S-adenosyl-L-methionine = N(7)-methylguanosine(46) in tRNA + S-adenosyl-L-homocysteine [RHEA:42708]
